One subsystem of AGORA2 Stenotrophomonas maltophilia ATCC 19867, a genome-scale metabolic model of Stenotrophomonas maltophilia ATCC 19867, version 2.01: 231 reactions.

reaction | equation | compartment | EC | gene rule | PMID
1,5-Diaminopentane diffusion extracellular to periplasm | 1,5-Diaminopentane [extracellular space] <=> 1,5-Diaminopentane [periplasm] | several | - | - | -
Lysine/Cadaverine antiporter, periplasmatic | 1,5-Diaminopentane [cytosol] + H+ [periplasm] + L-lysine [periplasm] <=> 1,5-Diaminopentane [periplasm] + H+ [cytosol] + L-lysine [cytosol] | several | - | - | -
L-lysine transport out via proton antiport reversible, periplasmatic | H+ [periplasm] + L-lysine [cytosol] <=> H+ [cytosol] + L-lysine [periplasm] | several | - | - | -
L-lysine diffusion extracellular to periplasm | L-lysine [extracellular space] <=> L-lysine [periplasm] | several | - | - | -
2-Hydroxyphenylacetate diffusion extracellular to periplasm | 2-Hydroxyphenylacetate [extracellular space] <=> 2-Hydroxyphenylacetate [periplasm] | several | - | - | -
2-Hydroxyphenylacetate transport in via proton symport reversible, periplasmatic | 2-Hydroxyphenylacetate [periplasm] + H+ [periplasm] <=> 2-Hydroxyphenylacetate [cytosol] + H+ [cytosol] | several | - | - | -
5-Fluorouracil diffusion extracellular to periplasm | 5-Fluorouracil [extracellular space] <=> 5-Fluorouracil [periplasm] | several | - | - | -
5-Fluorouracil transport via Faciliated Diffusion, periplasmatic | 5-Fluorouracil [periplasm] <=> 5-Fluorouracil [cytosol] | several | - | - | -
7-Aminoclonazepam diffusion extracellular to periplasm | 7-Aminoclonazepam [extracellular space] <=> 7-Aminoclonazepam [periplasm] | several | - | - | -
7-Aminoclonazepam transport, reversible, hypothetical reaction, periplasmatic | 7-Aminoclonazepam [periplasm] <=> 7-Aminoclonazepam [cytosol] | several | - | - | -
acetoacetate diffusion extracellular to periplasm | Acetoacetate [extracellular space] <=> Acetoacetate [periplasm] | several | - | - | -
Acetoacetate Transport via Proton Symport, periplasmatic | Acetoacetate [periplasm] + H+ [periplasm] <=> Acetoacetate [cytosol] + H+ [cytosol] | several | - | - | -
N-acetyl-D-glucosamine diffusion extracellular to periplasm | N-acetyl-D-glucosamine [extracellular space] <=> N-acetyl-D-glucosamine [periplasm] | several | - | - | -
N-Acetyl-D-glucosamine transport via PEP:Pyr PTS, periplasmatic | N-acetyl-D-glucosamine [periplasm] + Phosphoenolpyruvate [cytosol] => N-acetyl-D-glucosamine 6-phosphate(2-) [cytosol] + Pyruvate [cytosol] | several | - | - | -
Transport of Pyruvate Reversible via Proton Symport, periplasmatic | H+ [periplasm] + Pyruvate [periplasm] <=> H+ [cytosol] + Pyruvate [cytosol] | several | - | - | -
acetate diffusion extracellular to periplasm | Acetate [extracellular space] <=> Acetate [periplasm] | several | - | - | -
acetate transporter, periplasmatic | Acetate [periplasm] <=> Acetate [cytosol] | several | - | - | -
2-Oxoglutarate diffusion extracellular to periplasm | 2-Oxoglutarate [extracellular space] <=> 2-Oxoglutarate [periplasm] | several | - | - | -
2-oxoglutarate reversible transport via symport, periplasmatic | 2-Oxoglutarate [periplasm] + H+ [periplasm] <=> 2-Oxoglutarate [cytosol] + H+ [cytosol] | several | - | - | -
D-alanine diffusion extracellular to periplasm | D-alanine [extracellular space] <=> D-alanine [periplasm] | several | - | - | -
D-Alanine Transport via Proton Symport, periplasmatic | D-alanine [periplasm] + H+ [periplasm] <=> D-alanine [cytosol] + H+ [cytosol] | several | - | - | -
L-alanine diffusion extracellular to periplasm | L-alanine [extracellular space] <=> L-alanine [periplasm] | several | - | - | -
Transport of Alanine via Pat4, periplasmatic | L-alanine [periplasm] <=> L-alanine [cytosol] | several | - | - | -
L-alanine transport in via proton symport, periplasmatic | L-alanine [periplasm] + H+ [periplasm] => L-alanine [cytosol] + H+ [cytosol] | several | - | - | -
Alanine-Sodium Symporter, periplasmatic | L-alanine [periplasm] + Sodium [periplasm] => L-alanine [cytosol] + Sodium [cytosol] | several | - | - | -
7-Amino Nitrozepam diffusion extracellular to periplasm | 7-Amino Nitrozepam [extracellular space] <=> 7-Amino Nitrozepam [periplasm] | several | - | - | -
7-Amino Nitrozepam transport, reversible, hypothetical reaction, periplasmatic | 7-Amino Nitrozepam [periplasm] <=> 7-Amino Nitrozepam [cytosol] | several | - | - | -
Arabinotriose diffusion extracellular to periplasm | Arabinotriose [extracellular space] <=> Arabinotriose [periplasm] | several | - | - | -
L-arabinose diffusion extracellular to periplasm | L-arabinose [extracellular space] <=> L-arabinose [periplasm] | several | - | - | -
Arbutin diffusion extracellular to periplasm | Arbutin [extracellular space] <=> Arbutin [periplasm] | several | - | - | -
arbutin transport via PEP:Pyr PTS, periplasmatic | Arbutin [periplasm] + Phosphoenolpyruvate [cytosol] => Arbutin 6-phosphate [cytosol] + Pyruvate [cytosol] | several | - | - | -
L-arginine diffusion extracellular to periplasm | L-arginine [extracellular space] <=> L-arginine [periplasm] | several | - | - | -
Y+Lat2 Utilized Transport, periplasmatic | L-arginine [periplasm] + Ornithine [cytosol] <=> L-arginine [cytosol] + Ornithine [periplasm] | several | - | - | -
Ornithine diffusion extracellular to periplasm | Ornithine [extracellular space] <=> Ornithine [periplasm] | several | - | - | -
Arsenobetaine diffusion extracellular to periplasm | Arsenobetaine [extracellular space] <=> Arsenobetaine [periplasm] | several | - | - | -
arsenobetaine transport in via proton symport, periplasmatic | Arsenobetaine [periplasm] + H+ [periplasm] <=> Arsenobetaine [cytosol] + H+ [cytosol] | several | - | - | -
arsenite diffusion extracellular to periplasm | arsenite [extracellular space] <=> arsenite [periplasm] | several | - | - | -
arsenite transport via diffusion, periplasmatic | arsenite [periplasm] <=> arsenite [cytosol] | several | - | - | -
arsenate diffusion extracellular to periplasm | arsenate [extracellular space] <=> arsenate [periplasm] | several | - | - | -
Arsenate transport via permease, periplasmatic | arsenate [periplasm] <=> arsenate [cytosol] | several | - | - | -
N(alpha)-Benzyloxycarbonyl-L-leucine transport via proton symport, periplasmatic | N(alpha)-Benzyloxycarbonyl-L-leucine [periplasm] + H+ [periplasm] <=> N(alpha)-Benzyloxycarbonyl-L-leucine [cytosol] + H+ [cytosol] | several | - | - | -
butyrate diffusion extracellular to periplasm | Butyrate [extracellular space] <=> Butyrate [periplasm] | several | - | - | -
Butyrate Transport via Proton Symport, Reversible, periplasmatic | Butyrate [periplasm] + H+ [periplasm] <=> Butyrate [cytosol] + H+ [cytosol] | several | - | - | -
Benzamide transport via proton symport, periplasm | Benzamide [periplasm] + H+ [periplasm] <=> Benzamide [cytosol] + H+ [cytosol] | several | - | - | -
beta-glucuronidase reaction product export Benzoate, periplasmatic | benzoate [cytosol] => benzoate [periplasm] | several | - | - | -
benzoate diffusion extracellular to periplasm | benzoate [extracellular space] <=> benzoate [periplasm] | several | - | - | -
chenodeoxycholate diffusion extracellular to periplasm | chenodeoxycholate [extracellular space] <=> chenodeoxycholate [periplasm] | several | - | - | -
calcium(2+) diffusion extracellular to periplasm | calcium(2+) [extracellular space] <=> calcium(2+) [periplasm] | several | 3.6.3.8 | - | -
Calcium transport via proton antiport, irreversible, periplasmatic | calcium(2+) [periplasm] + H+ [cytosol] => calcium(2+) [cytosol] + H+ [periplasm] | several | - | - | -
Cob(I)alamin diffusion extracellular to periplasm | Cob(I)alamin [extracellular space] <=> Cob(I)alamin [periplasm] | several | - | - | -
Cob(1)alamin transport via ABC system, periplasmatic | ATP [cytosol] + Cob(I)alamin [periplasm] + H2O [cytosol] => ADP [cytosol] + Cob(I)alamin [cytosol] + H+ [cytosol] + phosphate [cytosol] | several | 3.6.3.33 | - | -
cadmium transport out via ABC system, periplasmatic | ATP [cytosol] + Cadmium [cytosol] + H2O [cytosol] => ADP [cytosol] + Cadmium [periplasm] + H+ [cytosol] + phosphate [cytosol] | several | - | - | -
cadmium transport out via antiport, reversible, periplasmatic | Cadmium [cytosol] + H+ [periplasm] + potassium [periplasm] <=> Cadmium [periplasm] + H+ [cytosol] + potassium [cytosol] | several | - | - | -
Cadmium diffusion extracellular to periplasm | Cadmium [extracellular space] <=> Cadmium [periplasm] | several | - | - | -
potassium transport via uniport reversible (facilitated diffusion), periplasmatic | potassium [periplasm] <=> potassium [cytosol] | several | - | - | -
ZN2t4, periplasmatic | H+ [periplasm] + potassium [periplasm] + Zinc [cytosol] <=> H+ [cytosol] + potassium [cytosol] + Zinc [periplasm] | several | - | - | -
Zinc diffusion extracellular to periplasm | Zinc [extracellular space] <=> Zinc [periplasm] | several | - | - | -
cellobiose diffusion extracellular to periplasm | cellobiose [extracellular space] <=> cellobiose [periplasm] | several | - | - | -
Cellobiose transport via ATP transporter, periplasmatic | ATP [cytosol] + cellobiose [periplasm] + H2O [cytosol] => ADP [cytosol] + cellobiose [cytosol] + H+ [cytosol] + phosphate [cytosol] | several | - | - | -
Chloramphenicol diffusion extracellular to periplasm | Chloramphenicol [extracellular space] <=> Chloramphenicol [periplasm] | several | - | - | -
Chloramphenicol transport, reversible, hypothetical reaction, periplasmatic | Chloramphenicol [periplasm] <=> Chloramphenicol [cytosol] | several | - | - | -
Cholate diffusion extracellular to periplasm | Cholate [extracellular space] <=> Cholate [periplasm] | several | - | - | -
Choline diffusion extracellular to periplasm | Choline [extracellular space] <=> Choline [periplasm] | several | - | - | -
choline transport via proton symport, reversible, periplasmatic | Choline [periplasm] + H+ [periplasm] <=> Choline [cytosol] + H+ [cytosol] | several | - | - | -
Citrate diffusion extracellular to periplasm | Citrate [extracellular space] <=> Citrate [periplasm] | several | - | - | -
citrate transport in via proton symport, periplasmatic | Citrate [periplasm] + H+ [periplasm] => Citrate [cytosol] + H+ [cytosol] | several | - | - | -
Chloride diffusion extracellular to periplasm | Chloride [extracellular space] <=> Chloride [periplasm] | several | - | - | -
Major Facilitator(MFS) TCDB:2.A.1.14.6, periplasmatic | Chloride [periplasm] <=> Chloride [cytosol] | several | - | - | -
carbon dioxide diffusion extracellular to periplasm | CO2 [extracellular space] <=> CO2 [periplasm] | several | - | - | -
CO2 Transporter via Diffusion, periplasmatic | CO2 [periplasm] <=> CO2 [cytosol] | several | - | - | -
Co2+ diffusion extracellular to periplasm | Co2+ [extracellular space] <=> Co2+ [periplasm] | several | - | - | -
cobalt transport in/out via permease (no H+), periplasmatic | Co2+ [cytosol] <=> Co2+ [periplasm] | several | - | - | -
Cu2+ diffusion extracellular to periplasm | Cu2+ [extracellular space] <=> Cu2+ [periplasm] | several | - | - | -
Copper transport via ABC system, periplasmatic | ATP [cytosol] + Cu2+ [periplasm] + H2O [cytosol] => ADP [cytosol] + Cu2+ [cytosol] + H+ [cytosol] + phosphate [cytosol] | several | - | - | -
Copper export via ATPase, periplasmatic | ATP [cytosol] + Cu2+ [cytosol] + H2O [cytosol] => ADP [cytosol] + Cu2+ [periplasm] + H+ [cytosol] + phosphate [cytosol] | several | - | - | -
Clonazepam diffusion extracellular to periplasm | Clonazepam [extracellular space] <=> Clonazepam [periplasm] | several | - | - | -
Clonazepam transport, reversible, hypothetical reaction, periplasmatic | Clonazepam [periplasm] <=> Clonazepam [cytosol] | several | - | - | -
diacetyl transport out via proton antiport, periplasmatic | Diacetyl [cytosol] + H+ [periplasm] => Diacetyl [periplasm] + H+ [cytosol] | several | - | - | -
Diacetyl diffusion extracellular to periplasm | Diacetyl [extracellular space] <=> Diacetyl [periplasm] | several | - | - | -
deoxycholic acid diffusion extracellular to periplasm | deoxycholic acid [extracellular space] <=> deoxycholic acid [periplasm] | several | - | - | -
laurate diffusion extracellular to periplasm | laurate [extracellular space] <=> laurate [periplasm] | several | - | - | -
Fatty acid (dodecanoate) transport via facilitated irreversible diffusion, periplasmatic | laurate [periplasm] <=> laurate [cytosol] | several | - | - | -
glycochenodeoxycholate diffusion extracellular to periplasm | glycochenodeoxycholate [extracellular space] <=> glycochenodeoxycholate [periplasm] | several | - | - | -
1,4-Dihydroxy-2-naphthoyl-CoA diffusion extracellular to periplasm | 1,4-Dihydroxy-2-naphthoyl-CoA [extracellular space] <=> 1,4-Dihydroxy-2-naphthoyl-CoA [periplasm] | several | - | - | -
Transport of 1,4-Dihydroxy-2-naphthoyl-CoA, hypothetical reaction, periplasmatic | 1,4-Dihydroxy-2-naphthoyl-CoA [periplasm] <=> 1,4-Dihydroxy-2-naphthoyl-CoA [cytosol] | several | - | - | -
5-Fluorocytosine diffusion extracellular to periplasm | 5-Fluorocytosine [extracellular space] <=> 5-Fluorocytosine [periplasm] | several | - | - | -
5-fluorocytosine transport via Faciliated Diffusion, periplasmatic | 5-Fluorocytosine [periplasm] <=> 5-Fluorocytosine [cytosol] | several | - | - | -
Fe2+ diffusion extracellular to periplasm | Fe2+ [extracellular space] <=> Fe2+ [periplasm] | several | - | - | -
iron (II) transport via ABC system, periplasmatic | ATP [cytosol] + Fe2+ [periplasm] + H2O [cytosol] => ADP [cytosol] + Fe2+ [cytosol] + H+ [cytosol] + phosphate [cytosol] | several | - | - | -
Fe3+ diffusion extracellular to periplasm | Fe3+ [extracellular space] <=> Fe3+ [periplasm] | several | - | - | -
iron (III) transport via ABC system, periplasmatic | ATP [cytosol] + Fe3+ [periplasm] + H2O [cytosol] => ADP [cytosol] + Fe3+ [cytosol] + H+ [cytosol] + phosphate [cytosol] | several | 3.6.3.30 | - | -
Folate Transport by ABCa11, periplasmatic | ATP [cytosol] + Folate [cytosol] + H2O [cytosol] => ADP [cytosol] + Folate [periplasm] + H+ [cytosol] + phosphate [cytosol] | several | - | - | -
Folate diffusion extracellular to periplasm | Folate [extracellular space] <=> Folate [periplasm] | several | - | - | -
D-Fructose diffusion extracellular to periplasm | D-Fructose [extracellular space] <=> D-Fructose [periplasm] | several | - | - | -
D-fructose transport via PEP:Pyr PTS, periplasmatic | D-Fructose [periplasm] + Phosphoenolpyruvate [cytosol] => D-Fructose 1-phosphate [cytosol] + Pyruvate [cytosol] | several | - | - | -
Fumarate diffusion extracellular to periplasm | Fumarate [extracellular space] <=> Fumarate [periplasm] | several | - | - | -
fumarate reversible transport via symport, periplasmatic | Fumarate [periplasm] + H+ [periplasm] <=> Fumarate [cytosol] + H+ [cytosol] | several | - | - | -
galactitol diffusion extracellular to periplasm | galactitol [extracellular space] <=> galactitol [periplasm] | several | - | - | -
Galactitol transport via PEP:Pyr PTS, periplasmatic | galactitol [periplasm] + Phosphoenolpyruvate [cytosol] => Galactitol 1-phosphate [cytosol] + Pyruvate [cytosol] | several | - | - | -
D-Galactose diffusion extracellular to periplasm | D-Galactose [extracellular space] <=> D-Galactose [periplasm] | several | - | - | -
D-Galactose Transport via Proton Symport, periplasmatic | D-Galactose [periplasm] + 2 H+ [periplasm] <=> D-Galactose [cytosol] + 2 H+ [cytosol] | several | - | - | -
D-Glucosamine diffusion extracellular to periplasm | D-Glucosamine [extracellular space] <=> D-Glucosamine [periplasm] | several | - | - | -
D-glucosamine transport via PEP:Pyr PTS, periplasmatic | D-Glucosamine [periplasm] + Phosphoenolpyruvate [cytosol] => D-Glucosamine 6-phosphate [cytosol] + Pyruvate [cytosol] | several | - | - | -
Glycocholate diffusion extracellular to periplasm | glycocholate [extracellular space] <=> glycocholate [periplasm] | several | - | - | -
D-glucose diffusion extracellular to periplasm | D-glucose [extracellular space] <=> D-glucose [periplasm] | several | - | - | -
D-glucose transport via ABC system, periplasmatic | ATP [cytosol] + D-glucose [periplasm] + H2O [cytosol] => ADP [cytosol] + D-glucose [cytosol] + H+ [cytosol] + phosphate [cytosol] | several | 3.6.3.17 | - | -
D-glucose transport via PEP:Pyr PTS, periplasmatic | D-glucose [periplasm] + Phosphoenolpyruvate [cytosol] => D-Glucose 6-phosphate [cytosol] + Pyruvate [cytosol] | several | - | - | -
D-glucose transport in via proton symport, periplasmatic | D-glucose [periplasm] + H+ [periplasm] => D-glucose [cytosol] + H+ [cytosol] | several | - | - | -
L-glutamate diffusion extracellular to periplasm | L-glutamate [extracellular space] <=> L-glutamate [periplasm] | several | - | - | -
L-glutamate transport via proton symport, reversible, periplasmatic | L-glutamate [periplasm] + H+ [periplasm] <=> L-glutamate [cytosol] + H+ [cytosol] | several | - | - | -
Major Facilitator (Mfs) Tcdb:2.A.18.6.3, periplasmatic | L-glutamate [periplasm] + Sodium [periplasm] => L-glutamate [cytosol] + Sodium [cytosol] | several | - | - | -
glycine betaine diffusion extracellular to periplasm | glycine betaine [extracellular space] <=> glycine betaine [periplasm] | several | - | - | -
Glycine betaine transport via proton symport, reversible, periplasmatic | glycine betaine [periplasm] + H+ [periplasm] <=> glycine betaine [cytosol] + H+ [cytosol] | several | - | - | -
Glycerol 3-phosphate diffusion extracellular to periplasm | Glycerol 3-phosphate [extracellular space] <=> Glycerol 3-phosphate [periplasm] | several | - | - | -
sn-Glycerol 3-phosphate transport via ABC system, periplasmatic | ATP [cytosol] + Glycerol 3-phosphate [periplasm] + H2O [cytosol] => ADP [cytosol] + Glycerol 3-phosphate [cytosol] + H+ [cytosol] + phosphate [cytosol] | several | 3.6.3.20 | - | -
Glycine diffusion extracellular to periplasm | Glycine [extracellular space] <=> Glycine [periplasm] | several | - | - | -
Glycine Reversible Transport via Proton Symport, periplasmatic | Glycine [periplasm] + H+ [periplasm] <=> Glycine [cytosol] + H+ [cytosol] | several | - | - | -
Water diffusion extracellular to periplasm | H2O [extracellular space] <=> H2O [periplasm] | several | - | - | -
H2O Transport via Diffusion, periplasmatic | H2O [periplasm] <=> H2O [cytosol] | several | - | - | -
Hexadecanoate (n-C16:0) diffusion extracellular to periplasm | Hexadecanoate (n-C16:0) [extracellular space] <=> Hexadecanoate (n-C16:0) [periplasm] | several | - | - | -
Hexadecanoate transport via proton symport, periplasmatic | H+ [periplasm] + Hexadecanoate (n-C16:0) [periplasm] => H+ [cytosol] + Hexadecanoate (n-C16:0) [cytosol] | several | - | - | -
Mercury (Hg+2) ABC transporter, periplasmatic | ATP [cytosol] + H2O [cytosol] + Hg2+ [cytosol] => ADP [cytosol] + H+ [cytosol] + Hg2+ [periplasm] + phosphate [cytosol] | several | - | - | -
Hg2+ diffusion extracellular to periplasm | Hg2+ [extracellular space] <=> Hg2+ [periplasm] | several | - | - | -
L-histidine diffusion extracellular to periplasm | L-histidine [extracellular space] <=> L-histidine [periplasm] | several | - | - | -
L-histidine reversible transport via proton symport, periplasmatic | H+ [periplasm] + L-histidine [periplasm] <=> H+ [cytosol] + L-histidine [cytosol] | several | - | - | -
Hypoxanthine diffusion extracellular to periplasm | Hypoxanthine [extracellular space] <=> Hypoxanthine [periplasm] | several | - | - | -
Hypoxanthine Transport, periplasmatic | Hypoxanthine [periplasm] <=> Hypoxanthine [cytosol] | several | - | - | -
proton diffusion extracellular to periplasm | H+ [extracellular space] <=> H+ [periplasm] | several | - | - | -
potassium diffusion extracellular to periplasm | potassium [extracellular space] <=> potassium [periplasm] | several | - | - | -
D-lactate diffusion extracellular to periplasm | D-lactate [extracellular space] <=> D-lactate [periplasm] | several | - | - | -
D-Lactate Transport via Proton Symport, periplasmatic | H+ [periplasm] + D-lactate [periplasm] <=> H+ [cytosol] + D-lactate [cytosol] | several | - | - | -
L-lactate diffusion extracellular to periplasm | L-lactate [extracellular space] <=> L-lactate [periplasm] | several | - | - | -
L-Lactate Reversible Transport via Proton Symport, periplasmatic | H+ [periplasm] + L-lactate [periplasm] <=> H+ [cytosol] + L-lactate [cytosol] | several | - | - | -
Lactose diffusion extracellular to periplasm | Lactose [extracellular space] <=> Lactose [periplasm] | several | - | - | -
lactose transport via ABC system (import), periplasmatic | ATP [cytosol] + H2O [cytosol] + Lactose [periplasm] => ADP [cytosol] + H+ [cytosol] + Lactose [cytosol] + phosphate [cytosol] | several | - | - | -
Glycodeoxycholic Acid diffusion extracellular to periplasm | Glycodeoxycholic Acid [extracellular space] <=> Glycodeoxycholic Acid [periplasm] | several | - | - | -
Maltose diffusion extracellular to periplasm | Maltose [extracellular space] <=> Maltose [periplasm] | several | - | - | -
maltose transport via ABC system, periplasmatic | ATP [cytosol] + H2O [cytosol] + Maltose [periplasm] => ADP [cytosol] + H+ [cytosol] + Maltose [cytosol] + phosphate [cytosol] | several | 3.6.3.19 | - | -
maltose transport via PEP:Pyr PTS, periplasmatic | Maltose [periplasm] + Phosphoenolpyruvate [cytosol] => Maltose 6-phosphate [cytosol] + Pyruvate [cytosol] | several | - | - | -
(S)-malate(2-) diffusion extracellular to periplasm | L-malate [extracellular space] <=> L-malate [periplasm] | several | - | - | -
L-malate reversible transport via proton symport, periplasmatic | H+ [periplasm] + L-malate [periplasm] <=> H+ [cytosol] + L-malate [cytosol] | several | - | - | -
D-Mannose diffusion extracellular to periplasm | D-Mannose [extracellular space] <=> D-Mannose [periplasm] | several | - | - | -
mannose transport via ABC transporter, periplasmatic | ATP [cytosol] + H2O [cytosol] + D-Mannose [periplasm] => ADP [cytosol] + H+ [cytosol] + D-Mannose [cytosol] + phosphate [cytosol] | several | - | - | -
D-mannose transport via PEP:Pyr PTS, periplasmatic | D-Mannose [periplasm] + Phosphoenolpyruvate [cytosol] => D-Mannose 6-phosphate [cytosol] + Pyruvate [cytosol] | several | - | - | -
methanol diffusion extracellular to periplasm | methanol [extracellular space] <=> methanol [periplasm] | several | - | - | -
Methanol Diffusion, periplasmatic | methanol [periplasm] <=> methanol [cytosol] | several | - | - | -
L-methionine-R-sulfoxide diffusion extracellular to periplasm | L-methionine-R-sulfoxide [extracellular space] <=> L-methionine-R-sulfoxide [periplasm] | several | - | - | -
L-methionine R-oxide transport via ABC system, periplasmatic | ATP [cytosol] + H2O [cytosol] + L-methionine-R-sulfoxide [periplasm] => ADP [cytosol] + H+ [cytosol] + L-methionine-R-sulfoxide [cytosol] + phosphate [cytosol] | several | - | - | -
L-Methionine Sulfoxide diffusion extracellular to periplasm | L-Methionine Sulfoxide [extracellular space] <=> L-Methionine Sulfoxide [periplasm] | several | - | - | -
L-methionine S-oxide transport via ABC system, periplasmatic | ATP [cytosol] + H2O [cytosol] + L-Methionine Sulfoxide [periplasm] => ADP [cytosol] + H+ [cytosol] + L-Methionine Sulfoxide [cytosol] + phosphate [cytosol] | several | - | - | -
D-Methionine diffusion extracellular to periplasm | D-Methionine [extracellular space] <=> D-Methionine [periplasm] | several | - | - | -
D-methionine transport via ABC system, periplasmatic | ATP [cytosol] + H2O [cytosol] + D-Methionine [periplasm] => ADP [cytosol] + H+ [cytosol] + D-Methionine [cytosol] + phosphate [cytosol] | several | - | - | -
L-methionine diffusion extracellular to periplasm | L-methionine [extracellular space] <=> L-methionine [periplasm] | several | - | - | -
L-methionine transport via ABC system, periplasmatic | ATP [cytosol] + H2O [cytosol] + L-methionine [periplasm] => ADP [cytosol] + H+ [cytosol] + L-methionine [cytosol] + phosphate [cytosol] | several | - | - | -
magnesium diffusion extracellular to periplasm | magnesium [extracellular space] <=> magnesium [periplasm] | several | - | - | -
magnesium transport via ABC system, periplasmatic | ATP [cytosol] + H2O [cytosol] + magnesium [periplasm] => ADP [cytosol] + H+ [cytosol] + magnesium [cytosol] + phosphate [cytosol] | several | - | - | -
magnesium transport in/out via permease (no H+), periplasmatic | magnesium [cytosol] <=> magnesium [periplasm] | several | - | - | -
Menaquinone Secretion/ Uptake (Menaquinone 8), periplasmatic | Menaquinone 8 [cytosol] <=> Menaquinone 8 [periplasm] | several | - | - | -
Menaquinone 8 diffusion extracellular to periplasm | Menaquinone 8 [extracellular space] <=> Menaquinone 8 [periplasm] | several | - | - | -
Mn2+ diffusion extracellular to periplasm | Mn2+ [extracellular space] <=> Mn2+ [periplasm] | several | - | - | -
manganese transport in via proton symport, periplasmatic | H+ [periplasm] + Mn2+ [periplasm] => H+ [cytosol] + Mn2+ [cytosol] | several | - | - | -
D-Mannitol diffusion extracellular to periplasm | D-Mannitol [extracellular space] <=> D-Mannitol [periplasm] | several | - | - | -
mannitol transport via PEP:Pyr PTS, periplasmatic | D-Mannitol [periplasm] + Phosphoenolpyruvate [cytosol] => D-Mannitol 1-phosphate [cytosol] + Pyruvate [cytosol] | several | - | - | -
Sodium diffusion extracellular to periplasm | Sodium [extracellular space] <=> Sodium [periplasm] | several | - | - | -
Sodium Proton Antiporter (H:Na Is 1:1), periplasmatic | H+ [periplasm] + Sodium [cytosol] <=> H+ [cytosol] + Sodium [periplasm] | several | - | - | -
Nitrosochloramphenicol diffusion extracellular to periplasm | Nitrosochloramphenicol [extracellular space] <=> Nitrosochloramphenicol [periplasm] | several | - | - | -
Nitrosochloramphenicol transport, reversible, hypothetical reaction, periplasmatic | Nitrosochloramphenicol [periplasm] <=> Nitrosochloramphenicol [cytosol] | several | - | - | -
Transport of Ammonium ion, periplasmatic | Ammonium [periplasm] <=> Ammonium [cytosol] | several | - | - | -
Ammonium diffusion extracellular to periplasm | Ammonium [extracellular space] <=> Ammonium [periplasm] | several | - | - | -
NMN diffusion extracellular to periplasm | NMN [extracellular space] <=> NMN [periplasm] | several | - | - | -
NMN permease, periplasmatic | NMN [periplasm] => NMN [cytosol] | several | - | - | -
Nitrite diffusion extracellular to periplasm | Nitrite [extracellular space] <=> Nitrite [periplasm] | several | - | - | -
Nitrate diffusion extracellular to periplasm | Nitrate [extracellular space] <=> Nitrate [periplasm] | several | - | - | -
nitrate transport in via proton symport, periplasmatic | H+ [periplasm] + Nitrate [periplasm] => H+ [cytosol] + Nitrate [cytosol] | several | - | - | -
nitrate transport in via nitrite antiport, periplasmatic | Nitrite [cytosol] + Nitrate [periplasm] => Nitrite [periplasm] + Nitrate [cytosol] | several | - | - | -
Nitrazepam, Benzalin, Neozepam diffusion extracellular to periplasm | Nitrazepam, Benzalin, Neozepam [extracellular space] <=> Nitrazepam, Benzalin, Neozepam [periplasm] | several | - | - | -
Nitrazepam transport, reversible, hypothetical reaction, periplasmatic | Nitrazepam, Benzalin, Neozepam [periplasm] <=> Nitrazepam, Benzalin, Neozepam [cytosol] | several | - | - | -
O2 transport in via diffusion, periplasmatic | O2 [periplasm] => O2 [cytosol] | several | - | - | -
O2 diffusion extracellular to periplasm | O2 [extracellular space] <=> O2 [periplasm] | several | - | - | -
octadecanoate (n-C18:0) diffusion extracellular to periplasm | octadecanoate (n-C18:0) [extracellular space] <=> octadecanoate (n-C18:0) [periplasm] | several | - | - | -
Octadecanoate transport via proton symport, periplasmatic | H+ [periplasm] + octadecanoate (n-C18:0) [periplasm] => H+ [cytosol] + octadecanoate (n-C18:0) [cytosol] | several | - | - | -
Oxalate secretion by diffusion, periplasmatic | oxalate(2-) [cytosol] => oxalate(2-) [periplasm] | several | - | - | -
oxalate(2-) diffusion extracellular to periplasm | oxalate(2-) [extracellular space] <=> oxalate(2-) [periplasm] | several | - | - | -
Lead diffusion extracellular to periplasm | Lead [extracellular space] <=> Lead [periplasm] | several | - | - | -
Lead (Pb+2) ABC transporter, periplasmatic | ATP [cytosol] + H2O [cytosol] + Lead [cytosol] => ADP [cytosol] + H+ [cytosol] + Lead [periplasm] + phosphate [cytosol] | several | - | - | -
Protoheme diffusion extracellular to periplasm | Protoheme [extracellular space] <=> Protoheme [periplasm] | several | - | - | -
Heme transport via ABC system, periplasmatic | ATP [cytosol] + H2O [cytosol] + Protoheme [periplasm] => ADP [cytosol] + H+ [cytosol] + Protoheme [cytosol] + phosphate [cytosol] | several | - | - | -
Pimelate diffusion extracellular to periplasm | Pimelate [extracellular space] <=> Pimelate [periplasm] | several | - | - | -
pimelate transport via diffusion, reversible, periplasmatic | Pimelate [periplasm] <=> Pimelate [cytosol] | several | - | - | -
phosphate transport via ABC system, periplasmatic | ATP [cytosol] + H2O [cytosol] + phosphate [periplasm] => ADP [cytosol] + H+ [cytosol] + 2 phosphate [cytosol] | several | - | - | -
Transport of Orthophosphate, periplasmatic | H+ [periplasm] + phosphate [periplasm] <=> H+ [cytosol] + phosphate [cytosol] | several | - | - | -
hydrogenphosphate diffusion extracellular to periplasm | phosphate [extracellular space] <=> phosphate [periplasm] | several | - | - | -
Propionate transport via proton symport reversible, periplasmatic | H+ [cytosol] + Propionate [cytosol] <=> H+ [periplasm] + Propionate [periplasm] | several | - | - | -
propionate diffusion extracellular to periplasm | Propionate [extracellular space] <=> Propionate [periplasm] | several | - | - | -
Diphosphate export via proton symport, periplasmatic | H+ [cytosol] + Diphosphate [cytosol] => H+ [periplasm] + Diphosphate [periplasm] | several | - | - | -
Diphosphate diffusion extracellular to periplasm | Diphosphate [extracellular space] <=> Diphosphate [periplasm] | several | - | - | -
L-proline diffusion extracellular to periplasm | L-proline [extracellular space] <=> L-proline [periplasm] | several | - | - | -
Transport of Proline via Pat4, periplasmatic | L-proline [periplasm] <=> L-proline [cytosol] | several | - | - | -
L proline transport in via proton symport, periplasmatic | H+ [periplasm] + L-proline [periplasm] => H+ [cytosol] + L-proline [cytosol] | several | - | - | -
Putrescine diffusion extracellular to periplasm | Putrescine [extracellular space] <=> Putrescine [periplasm] | several | - | - | -
Putrescine-ABC transport, periplasmatic | ATP [cytosol] + H2O [cytosol] + Putrescine [periplasm] => ADP [cytosol] + H+ [cytosol] + phosphate [cytosol] + Putrescine [cytosol] | several | 3.6.3.31 | - | -
pyruvate diffusion extracellular to periplasm | Pyruvate [extracellular space] <=> Pyruvate [periplasm] | several | - | - | -
R406 diffusion extracellular to periplasm | R406 [extracellular space] <=> R406 [periplasm] | several | - | - | -
R788 (Fostamatinib) diffusion extracellular to periplasm | R788 (Fostamatinib) [extracellular space] <=> R788 (Fostamatinib) [periplasm] | several | - | - | -
Salicin diffusion extracellular to periplasm | Salicin [extracellular space] <=> Salicin [periplasm] | several | - | - | -
salicin transport via PEP:Pyr PTS, periplasmatic | Phosphoenolpyruvate [cytosol] + Salicin [periplasm] => Pyruvate [cytosol] + Salicin 6-phosphate [cytosol] | several | - | - | -
D-glucitol diffusion extracellular to periplasm | D-glucitol [extracellular space] <=> D-glucitol [periplasm] | several | - | - | -
D sorbitol transport via PEPPyr PTS, periplasmatic | Phosphoenolpyruvate [cytosol] + D-glucitol [periplasm] => Pyruvate [cytosol] + D-Sorbitol 6-phosphate [cytosol] | several | - | - | -
D-serine diffusion extracellular to periplasm | D-serine [extracellular space] <=> D-serine [periplasm] | several | - | - | -
d_Serine transport via proton symport, periplasmatic | H+ [periplasm] + D-serine [periplasm] <=> H+ [cytosol] + D-serine [cytosol] | several | - | - | -
L-serine diffusion extracellular to periplasm | L-serine [extracellular space] <=> L-serine [periplasm] | several | - | - | -
L-serine reversible transport via proton symport, periplasmatic | H+ [periplasm] + L-serine [periplasm] <=> H+ [cytosol] + L-serine [cytosol] | several | - | - | -
sulfate diffusion extracellular to periplasm | sulfate [extracellular space] <=> sulfate [periplasm] | several | - | - | -
sulfate transport in via proton symport, periplasmatic | H+ [periplasm] + sulfate [periplasm] <=> H+ [cytosol] + sulfate [cytosol] | several | - | - | -
Spermidine diffusion extracellular to periplasm | Spermidine [extracellular space] <=> Spermidine [periplasm] | several | - | - | -
spermidine transport via ABC system, periplasmatic | ATP [cytosol] + H2O [cytosol] + Spermidine [periplasm] => ADP [cytosol] + H+ [cytosol] + phosphate [cytosol] + Spermidine [cytosol] | several | 3.6.3.31 | - | -
Succinate diffusion extracellular to periplasm | Succinate [extracellular space] <=> Succinate [periplasm] | several | - | - | -
succinate transport via proton symport, periplasmatic | H+ [periplasm] + Succinate [periplasm] <=> H+ [cytosol] + Succinate [cytosol] | several | - | - | -
Sucrose diffusion extracellular to periplasm | Sucrose [extracellular space] <=> Sucrose [periplasm] | several | - | - | -
sucrose transport via PEP:Pyr PTS, periplasmatic | Phosphoenolpyruvate [cytosol] + Sucrose [periplasm] => Pyruvate [cytosol] + Sucrose 6-phosphate [cytosol] | several | - | - | -
Taurine diffusion extracellular to periplasm | Taurine [extracellular space] <=> Taurine [periplasm] | several | - | - | -
Taurocholate diffusion extracellular to periplasm | taurocholate [extracellular space] <=> taurocholate [periplasm] | several | - | - | -
taurochenodeoxycholate diffusion extracellular to periplasm | taurochenodeoxycholate [extracellular space] <=> taurochenodeoxycholate [periplasm] | several | - | - | -
Taurodeoxycholic acid diffusion extracellular to periplasm | Taurodeoxycholic acid [extracellular space] <=> Taurodeoxycholic acid [periplasm] | several | - | - | -
Toluene transport via proton symport, periplasmatic | H+ [periplasm] + Toluene [periplasm] <=> H+ [cytosol] + Toluene [cytosol] | several | - | - | -
Trehalose diffusion extracellular to periplasm | Trehalose [extracellular space] <=> Trehalose [periplasm] | several | - | - | -
trehalose transport via PEP:Pyr PTS, periplasmatic | Phosphoenolpyruvate [cytosol] + Trehalose [periplasm] => Pyruvate [cytosol] + alpha,alpha-Trehalose 6-phosphate [cytosol] | several | 2.7.1.69 | - | -
tetradecanoate (n-C14:0) diffusion extracellular to periplasm | tetradecanoate (n-C14:0) [extracellular space] <=> tetradecanoate (n-C14:0) [periplasm] | several | - | - | -
Tetradecanoate transport via proton symport, periplasmatic | H+ [periplasm] + tetradecanoate (n-C14:0) [periplasm] => H+ [cytosol] + tetradecanoate (n-C14:0) [cytosol] | several | - | - | -
aldehydo-D-xylose diffusion extracellular to periplasm | aldehydo-D-xylose [extracellular space] <=> aldehydo-D-xylose [periplasm] | several | - | - | -
D-Xylose Reversible Transport, periplasmatic | aldehydo-D-xylose [periplasm] <=> aldehydo-D-xylose [cytosol] | several | - | - | -

Subsystem: Transport, periplasmatic